(S)-3-hydroxy-3-methylglutaryl-CoA degradation in Aromatoleum aromaticum EbN1

Class: Metabolic intermediate metabolism. Proteins placed by automatic annotation (unreviewed entries).

Sub-pathway: acetoacetate from (S)-3-hydroxy-3-methylglutaryl-CoA
Step 1 of 1: hydroxymethylglutaryl-CoA lyase (EC 4.1.3.4). Genes: hmgL (ebA4662, Q5P1Q0)
  (3S)-3-hydroxy-3-methylglutaryl-CoA = acetoacetate + acetyl-CoA [RHEA:24404]
